Organism: Aaosphaeria arxii CBS 175.79. Proteins placed by automatic annotation (unreviewed entries).

Sub-pathway: phosphatidylethanolamine from CDP-diacylglycerol
Step 1 of 2: CDP-diacylglycerol--serine O-phosphatidyltransferase (EC 2.7.8.8). Genes: BU24DRAFT_426783 (A0A6A5XFQ7)
  a CDP-1,2-diacyl-sn-glycerol + L-serine = a 1,2-diacyl-sn-glycero-3-phospho-L-serine + CMP + H(+) [RHEA:16913]
Step 2 of 2: phosphatidylserine decarboxylase (EC 4.1.1.65). Genes: PSD1 (BU24DRAFT_355189, A0A6A5XCL1), PSD2 (BU24DRAFT_354631, A0A6A5XFE5)
  a 1,2-diacyl-sn-glycero-3-phospho-L-serine + H(+) = a 1,2-diacyl-sn-glycero-3-phosphoethanolamine + CO2 [RHEA:20828]

Not placed at a step:
Other members. Genes: BU24DRAFT_421113 (A0A6A5XZG6)

Pathway: phosphatidylethanolamine biosynthesis (phospholipid metabolism) in Aaosphaeria arxii CBS 175.79.
